Prephenate biosynthesis in Aidingimonas halophila

Class: Metabolic intermediate biosynthesis. Proteins placed by automatic annotation (unreviewed entries).

Sub-pathway: prephenate from chorismate
Step 1 of 1: chorismate mutase (EC 5.4.99.5); prephenate dehydratase (EC 4.2.1.51). Genes: SAMN05443545_10510 (A0A1H3ARJ9)
  chorismate = prephenate [RHEA:13897]
  prephenate + H(+) = 3-phenylpyruvate + CO2 + H2O [RHEA:21648]

Not placed at a step:
Other members. Genes: SAMN05443545_10392 (A0A1H2X3T5)
